Organism: Acinetobacter courvalinii. Proteins placed by automatic annotation (unreviewed entries).

Sub-pathway: 4-methyl-5-(2-phosphoethyl)-thiazole from 5-(2-hydroxyethyl)-4-methylthiazole
Step 1 of 1: hydroxyethylthiazole kinase (EC 2.7.1.50). Genes: thiM (F888_01796, N9RJS9)
  5-(2-hydroxyethyl)-4-methylthiazole + ATP = 4-methyl-5-(2-phosphooxyethyl)-thiazole + ADP + H(+) [RHEA:24212]

Sub-pathway: thiamine phosphate from 4-amino-2-methyl-5-diphosphomethylpyrimidine and 4-methyl-5-(2-phosphoethyl)-thiazole
Step 1 of 1: thiamine phosphate synthase (EC 2.5.1.3). Genes: thiE (F888_03202, N9RDE2)
  2-(2-carboxy-4-methylthiazol-5-yl)ethyl phosphate + 4-amino-2-methyl-5-(diphosphooxymethyl)pyrimidine + 2 H(+) = thiamine phosphate + CO2 + diphosphate [RHEA:47848]
  4-methyl-5-(2-phosphooxyethyl)-thiazole + 4-amino-2-methyl-5-(diphosphooxymethyl)pyrimidine + H(+) = thiamine phosphate + diphosphate [RHEA:22328]
  2-[(2R,5Z)-2-carboxy-4-methylthiazol-5(2H)-ylidene]ethyl phosphate + 4-amino-2-methyl-5-(diphosphooxymethyl)pyrimidine + 2 H(+) = thiamine phosphate + CO2 + diphosphate [RHEA:47844]

Sub-pathway: thiamine diphosphate from thiamine phosphate
Step 1 of 1: thiamine-phosphate kinase (EC 2.7.4.16). Genes: thiL (F888_00571, N9RL66)
  thiamine phosphate + ATP = thiamine diphosphate + ADP [RHEA:15913]

Not placed at a step:
Member: phosphomethylpyrimidine synthase (EC 4.1.99.17). Genes: thiC (F888_00239, N9Q4S3)
  5-amino-1-(5-phospho-beta-D-ribosyl)imidazole + S-adenosyl-L-methionine = 4-amino-2-methyl-5-(phosphooxymethyl)pyrimidine + CO + 5'-deoxyadenosine + formate + L-methionine + 3 H(+) [RHEA:24840]
Member: thiazole synthase (EC 2.8.1.10). Genes: thiG (F888_02471, N9REU2)
  [ThiS sulfur-carrier protein]-C-terminal-Gly-aminoethanethioate + 2-iminoacetate + 1-deoxy-D-xylulose 5-phosphate = [ThiS sulfur-carrier protein]-C-terminal Gly-Gly + 2-[(2R,5Z)-2-carboxy-4-methylthiazol-5(2H)-ylidene]ethyl phosphate + 2 H2O + H(+) [RHEA:26297]
Member: aminopyrimidine aminohydrolase (EC 3.5.99.2). Genes: F888_00686 (N9RLL5)
  4-amino-5-aminomethyl-2-methylpyrimidine + H2O = 4-amino-5-hydroxymethyl-2-methylpyrimidine + NH4(+) [RHEA:31799]
  thiamine + H2O = 5-(2-hydroxyethyl)-4-methylthiazole + 4-amino-5-hydroxymethyl-2-methylpyrimidine + H(+) [RHEA:17509]
Other members. Genes: F888_01438 (N9PYQ3), F888_01355 (N9Q248)

Pathway: thiamine diphosphate biosynthesis (cofactor biosynthesis) in Acinetobacter courvalinii.
